AGORA2 Lachnospiraceae nov ERR2230113: Tryptophan metabolism
Organism: Lachnospiraceae nov ERR2230113
10 reactions and 10 genes.
Reactions are grouped by the subsystem they have in other AGORA2 strains.

reaction | equation | compartment | EC | gene rule | PMID
ACACT1r: Acetyl Coenzyme A C-Acetyltransferase | 2 Acetyl-CoA ⇌ Acetoacetyl-CoA + CoA | cytoplasm | 2.3.1.9 | ERR2230113.contigs.RAST.CDS.4707 or ERR2230113.contigs.RAST.CDS.4707 | -
ANS: anthranilate synthase | chorismate + L-glutamine → anthranilate + L-glutamate + H+ + Pyruvate | cytoplasm | 4.1.3.27 | ERR2230113.contigs.RAST.CDS.4962 and ERR2230113.contigs.RAST.CDS.4961 | -
ANPRT: anthranilate phosphoribosyltransferase | anthranilate + 5-Phospho-alpha-D-ribose 1-diphosphate → Diphosphate + N-(5-Phospho-D-ribosyl)anthranilate | cytoplasm | 2.4.2.18 | ERR2230113.contigs.RAST.CDS.4963 | -
PRAI: phosphoribosylanthranilate isomerase | N-(5-Phospho-D-ribosyl)anthranilate ⇌ 1-(2-Carboxyphenylamino)-1-deoxy-D-ribulose 5-phosphate | cytoplasm | 5.3.1.24 | ERR2230113.contigs.RAST.CDS.4965 | -
IGPS: indole-3-glycerol-phosphate synthase | 1-(2-Carboxyphenylamino)-1-deoxy-D-ribulose 5-phosphate + H+ → C-(3-Indolyl)-glycerol 3-phosphate + CO2 + H2O | cytoplasm | 4.1.1.48 | ERR2230113.contigs.RAST.CDS.4964 | -
TRPS1: tryptophan synthase (indoleglycerol phosphate) | C-(3-Indolyl)-glycerol 3-phosphate + L-serine → Glyceraldehyde 3-phosphate + H2O + L-tryptophan | cytoplasm | 4.2.1.20 | (ERR2230113.contigs.RAST.CDS.4967 or ERR2230113.contigs.RAST.CDS.508) and ERR2230113.contigs.RAST.CDS.4966 | -
TRPS3r: (1S,2R)-1-C-(indol-3-yl)glycerol 3-phosphate | C-(3-Indolyl)-glycerol 3-phosphate ⇌ Glyceraldehyde 3-phosphate + Indole | cytoplasm | 4.2.1.20 | (ERR2230113.contigs.RAST.CDS.508 or ERR2230113.contigs.RAST.CDS.4967) and ERR2230113.contigs.RAST.CDS.4966 | -
TRPS2: tryptophan synthase (indole) | Indole + L-serine → H2O + L-tryptophan | cytoplasm | 4.2.1.122, 4.2.1.20 | (ERR2230113.contigs.RAST.CDS.508 or ERR2230113.contigs.RAST.CDS.4967) and ERR2230113.contigs.RAST.CDS.4966 | -
TRPAS2i: Tryptophanase (L-tryptophan) irreversible | H2O + L-tryptophan → Indole + Ammonium + Pyruvate | cytoplasm | - | ERR2230113.contigs.RAST.CDS.3235 | -
ANS2: anthranilate synthase 2 | chorismate + Ammonium → anthranilate + H2O + H+ + Pyruvate | cytoplasm | 4.1.3.27 | ERR2230113.contigs.RAST.CDS.4961 and ERR2230113.contigs.RAST.CDS.4962 | -

Genes: ERR2230113.contigs.RAST.CDS.4707, ERR2230113.contigs.RAST.CDS.4963, ERR2230113.contigs.RAST.CDS.4962, ERR2230113.contigs.RAST.CDS.4961, ERR2230113.contigs.RAST.CDS.4964, ERR2230113.contigs.RAST.CDS.4965, ERR2230113.contigs.RAST.CDS.3235, ERR2230113.contigs.RAST.CDS.4967, ERR2230113.contigs.RAST.CDS.508, ERR2230113.contigs.RAST.CDS.4966